# Pseudomonas canadensis FP2156

Carbohydrate-active enzymes of this genome, by CAZy family (locus or protein name [GenBank protein]).
Taxonomy ID: 915099
Lineage: cellular organisms; Bacteria; Pseudomonadati; Pseudomonadota; Gammaproteobacteria; Pseudomonadales; Pseudomonadaceae; Pseudomonas
Glycoside Hydrolases (GH) in 39 proteins; GlycosylTransferases (GT) in 42 proteins; Polysaccharide Lyases (PL) in 3 proteins; Carbohydrate Esterases (CE) in 4 proteins; Carbohydrate-Binding Modules (CBM) in 7 proteins

GH3
  PSH56_07745 (NagZ) [WLH31594.1]
  PSH56_06950 (BglX) [WLH31444.1]
GH8
  PSH56_01480 (BcsZ) [WLH30403.1]
GH13
  PSH56_14980 (TreS) [WLH27376.1]
  PSH56_15535 [WLH27483.1]
  PSH56_12535 (TreS) [WLH32507.1]
  PSH56_23955 (TreC) [WLH29070.1]
  PSH56_12530 [WLH32506.1]
GH15
  PSH56_09700 [WLH31960.1]
GH17
  PSH56_08790 [WLH31796.1]
GH17+GT2
  PSH56_06235 [WLH31309.1]
GH19
  PSH56_13455 [WLH32686.1]
  PSH56_05885 [WLH31241.1]
GH23
  PSH56_21785 [WLH32998.1]
  PSH56_07680 [WLH31581.1]
  PSH56_23935 (MltF) [WLH29066.1]
  PSH56_08285 [WLH31698.1]
GH23+CBM50+CBM50
  PSH56_11930 [WLH32389.1]
GH24
  PSH56_15230 [WLH27425.1]
GH25
  PSH56_17370 [WLH27831.1]
GH39
  PSH56_09625 [WLH31945.1]
GH50
  PSH56_06590 [WLH31378.1]
GH68
  PSH56_10540 [WLH32122.1]
GH73
  PSH56_20910 (FlgJ) [WLH28498.1]
GH77
  PSH56_15530 (MalQ) [WLH27482.1]
GH102
  PSH56_27330 [WLH29702.1]
GH103
  PSH56_25710 (MltB) [WLH29398.1]
  PSH56_25675 [WLH29393.1]
GH186
  PSH56_05995 [WLH31261.1]
  PSH56_01830 [WLH30470.1]
GHnc
  PSH56_16670 [WLH27698.1]
  PSH56_01090 [WLH30333.1]
  PSH56_10150 [WLH32048.1]
  PSH56_22250 (MltG) [WLH28751.1]
  PSH56_25705 [WLH29397.1]
GT2
  PSH56_15565 [WLH27489.1]
  PSH56_00760 (PgaC) [WLH30271.1]
  PSH56_14460 (ArnC) [WLH32874.1]
  PSH56_01835 (MdoH) [WLH30471.1]
  PSH56_02130 [WLH30527.1]
  PSH56_01470 (BcsA) [WLH30401.1]
  PSH56_21435 [WLH28594.1]
  PSH56_04925 (Alg8) [WLH31054.1]
  PSH56_02345 [WLH30570.1]
  PSH56_09645 [WLH31949.1]
  PSH56_08140 [WLH31669.1]
  PSH56_08130 [WLH31667.1]
GT4
  PSH56_09630 [WLH31946.1]
  PSH56_09620 [WLH31944.1]
  PSH56_21420 [WLH28591.1]
  PSH56_02340 [WLH30569.1]
  PSH56_02290 [WLH30559.1]
  PSH56_21445 [WLH28596.1]
  PSH56_09615 [WLH31943.1]
  PSH56_24455 [WLH29161.1]
  PSH56_08110 [WLH31663.1]
GT4+GT4+GT4
  PSH56_21500 [WLH28607.1]
GT5
  PSH56_15520 (GlgA) [WLH27480.1]
GT9
  PSH56_02280 (WaaF) [WLH30557.1]
  PSH56_02285 (WaaC) [WLH30558.1]
GT19
  PSH56_06350 (LpxB) [WLH31331.1]
GT28
  PSH56_04725 (MurG) [WLH31015.1]
GT30
  PSH56_02395 (WaaA) [WLH30580.1]
GT35
  PSH56_01715 [WLH30448.1]
GT51
  PSH56_03090 (PbpC) [WLH30714.1]
  PSH56_01995 [WLH30502.1]
  PSH56_27670 (MtgA) [WLH29767.1]
  PSH56_29455 (PbpC) [WLH30102.1]
  PSH56_24775 (MrcB) [WLH29220.1]
GT83
  PSH56_18985 (ArnT) [WLH28137.1]
  PSH56_14475 (ArnT) [WLH32877.1]
GT104
  PSH56_08405 (EarP) [WLH31721.1]
GT119
  PSH56_04720 (FtsW) [WLH31014.1]
GT121
  PSH56_02350 [WLH30571.1]
GTnc
  PSH56_08125 [WLH31666.1]
  PSH56_12460 [WLH32492.1]
PL1
  PSH56_10535 [WLH32121.1]
PL5
  PSH56_04895 [WLH31049.1]
PL7
  PSH56_27265 [WLH29689.1]
CE4
  PSH56_20450 (PuuE) [WLH28409.1]
CE4+GH153
  PSH56_00755 (PgaB) [WLH30270.1]
CE9
  PSH56_23905 (NagA) [WLH29062.1]
CE11
  PSH56_04755 (LpxC) [WLH31021.1]
CBM48+GH13
  PSH56_15525 (TreZ) [WLH27481.1]
  PSH56_15545 (GlgX) [WLH27485.1]
  PSH56_12540 (GlgB) [WLH32508.1]
CBM50
  PSH56_06435 [WLH31347.1]
  PSH56_01330 (LysM) [WLH30378.1]
  PSH56_02540 [WLH30608.1]